Organism: Rhizobium vallis. Proteins placed by automatic annotation (unreviewed entries).

Sub-pathway: spermidine from putrescine
Step 1 of 1: spermidine synthase (EC 2.5.1.16). Genes: speE (EFQ99_12745, A0A432PP53)
  S-adenosyl 3-(methylsulfanyl)propylamine + putrescine = S-methyl-5'-thioadenosine + spermidine + H(+) [RHEA:12721]

Pathway: spermidine biosynthesis (amine and polyamine biosynthesis) in Rhizobium vallis.
